Organism: Sphaerulina musiva SO2202. Proteins placed by automatic annotation (unreviewed entries).

Member: pyridoxal 5'-phosphate synthase (glutamine hydrolyzing) (EC 4.3.3.6). Genes: SEPMUDRAFT_156937 (N1QLH0)
  aldehydo-D-ribose 5-phosphate + D-glyceraldehyde 3-phosphate + L-glutamine = pyridoxal 5'-phosphate + L-glutamate + phosphate + 3 H2O + H(+) [RHEA:31507]

Pathway: pyridoxal 5'-phosphate biosynthesis (cofactor biosynthesis) in Sphaerulina musiva SO2202.
